Pathway: Mannose type O-glycan biosynthesis - Brachybacterium halotolerans subsp. kimchii
KEGG pathway bhh00515
Organism: Brachybacterium halotolerans subsp. kimchii (Prokaryotes > Bacteria > Actinomycetota > Brachybacterium)
Projected from a reference pathway through KEGG orthologs, so not all of it need apply to this organism.
Class: Metabolism > Glycan biosynthesis and metabolism

[Reactions]
  Dolichyl phosphate D-mannose + [Protein]-L-serine => (Man)1 (Ser/Thr)1. Dolichyl phosphate D-mannose + [Protein]-L-serine <=> Dolichyl phosphate + G13027 (R07620, EC 2.4.1.109). Catalysed by dolichyl-phosphate-mannose-protein mannosyltransferase: Bra3105_03775.
